Glutamine biosynthesis in Tissierella Yu-01

Genome GCF_029537395.1 (Tissierellia); 3 of 6 orthologous groups present.

- GdhA, Glutamate dehydrogenase (COG0334; EC 1.4.1.2;EC 1.4.1.4): P3962_RS09635 (WP_277719231.1, 353 aa), P3962_RS13495 (WP_277719981.1, 421 aa)
  L-glutamate + NAD(+) + H2O = 2-oxoglutarate + NH4(+) + NADH + H(+); L-glutamate + NADP(+) + H2O = 2-oxoglutarate + NH4(+) + NADPH + H(+)
- GlnA, Glutamine synthetase (COG0174; EC 6.3.1.2): P3962_RS14085 (WP_277720112.1, 633 aa)
  L-glutamate + NH4(+) + ATP = L-glutamine + ADP + phosphate + H(+)
- GltD, NADPH-dependent glutamate synthase small chain (COG0493; EC 1.4.1.13): P3962_RS01720 (WP_277720603.1, 416 aa), P3962_RS05160 (WP_277721232.1, 1201 aa)
  2 L-glutamate + NADP(+) = L-glutamine + 2-oxoglutarate + NADPH + H(+)
Not found in this genome: GltB1 (COG0067), GltB2 (COG0069), GltB3 (COG0070)
